Organism: Oceanithermus profundus DSM 14977, genome GCF_000183745.1 (Deinococcota); 6 of 7 orthologous groups of one pathway present.

- PncA, Ureidoacrylate amidohydrolase (COG1335; EC 3.5.1.110): OCEPR_RS10855 (WP_013458770.1, 198 aa)
  (1) (Z)-3-ureidoacrylate + H2O + H(+) = (Z)-3-aminoacrylate + NH4(+) + CO2. (2) (Z)-2-methylureidoacrylate + H2O + H(+) = (Z)-2-methylaminoacrylate + NH4(+) + CO2
- RidA, Enamine deaminase RidA (COG0251; EC 3.5.99.10): OCEPR_RS02500 (WP_013457132.1, 126 aa)
  (1) 2-iminobutanoate + H2O = 2-oxobutanoate + NH4(+). (2) 2-iminopropanoate + H2O = pyruvate + NH4(+)
- NfnB, Malonic semialdehyde reductase (COG0778; EC 1.1.1.298): OCEPR_RS08795 (WP_013458366.1, 232 aa), OCEPR_RS09160 (WP_013458438.1, 319 aa), OCEPR_RS12870 (WP_013458580.1, 220 aa)
  3-hydroxypropanoate + NADP(+) = 3-oxopropanoate + NADPH + H(+)
- YdfG, 3-hydroxy acid dehydrogenase (COG4221; 1.1.1.298;EC 1.1.1.381): OCEPR_RS00075 (WP_245544462.1, 241 aa)
  3-hydroxypropanoate + NADP(+) = 3-oxopropanoate + NADPH + H(+); L-allo-threonine + NADP(+) = aminoacetone + CO2 + NADPH
- RutF, NADH-flavin reductase (COG1853; EC 1.5.1.42): OCEPR_RS01470 (WP_013456931.1, 186 aa), OCEPR_RS04555 (WP_013457533.1, 164 aa)
  FMNH2 + NAD(+) = FMN + NADH + 2 H(+)
- UraA, Xanthine/uracil permease (COG2233): OCEPR_RS07785 (WP_013458165.1, 406 aa)
Not found in this genome: SsuD (COG2141)

Pathway or system: Pyrimidine degradation.
